Type IVB secretion/DNA transfer system in Methylomarinovum caldicuralii IT-9

Genome GCF_033126985.1 (Gammaproteobacteria); 1 of 7 orthologous groups present.

- DotG, Type IVB secretion/DNA transfer system protein DotG/IcmE, contains pentapeptide repeats (COG1357): MCIT9_RS04315 (WP_317706185.1, 255 aa)
Not found in this genome: DotC (COG6034), DotD (COG6035), DotE (COG6036), DotF (COG6037), DotH (COG6038), DotN (COG6039)
